Lipid metabolism > glycerolipid biosynthesis > phosphatidate > diacylglycerol kinase
Glycine max, MapMan bin assignment (PLAZA 5.0)

Identifier: 5.2.1.4
Parent bin: Lipid metabolism > glycerolipid biosynthesis > phosphatidate

Genes assigned to this bin (12):
- Glyma.13G302166
- DGK5 (diacylglycerol kinase 5)
- DGK10 (diacylglycerol kinase 10)
- DGK12 (diacylglycerol kinase 12)
- DGK9 (diacylglycerol kinase 9)
- DGK2 (diacylglycerol kinase 2)
- DGK3 (diacylglycerol kinase 3)
- DGK6 (diacylglycerol kinase 6)
- DGK11 (diacylglycerol kinase 11)
- DGK4 (diacylglycerol kinase 4)
- DGK7 (diacylglycerol kinase 7)
- DGK8 (diacylglycerol kinase 8)
